GMP biosynthesis in Planktothrix serta PCC 8927

Class: Purine metabolism. Proteins placed by automatic annotation (unreviewed entries).

Sub-pathway: GMP from XMP (L-Gln route)
Step 1 of 1: GMP synthase (glutamine-hydrolyzing) (EC 6.3.5.2). Genes: guaA (PL8927_50226, A0A7Z9BRY1)
  XMP + L-glutamine + ATP + H2O = GMP + L-glutamate + AMP + diphosphate + 2 H(+) [RHEA:11680]
